Pathway: Lipoic acid metabolism - Bradyrhizobium diazoefficiens USDA 110
KEGG pathway bja00785
Organism: Bradyrhizobium diazoefficiens USDA 110 (Prokaryotes > Bacteria > Alphaproteobacteria > Bradyrhizobium)
Derived from the reference map by orthology, which does not show that the pathway is active here.
Class: Metabolism > Metabolism of cofactors and vitamins

Pyruvate oxidation, pyruvate => acetyl-CoA (module M00307, complete in this genome):
1) Pyruvate + Thiamin diphosphate => 2-(alpha-Hydroxyethyl)thiamine diphosphate. Pyruvate + Thiamin diphosphate <=> 2-(alpha-Hydroxyethyl)thiamine diphosphate + CO2 (R00014, EC 1.2.4.1). Catalysed by pyruvate dehydrogenase E1 component subunit alpha: pdhA (bll4783); pyruvate dehydrogenase E1 component subunit beta: pdhB (bll4782); pyruvate dehydrogenase E1 component: blr2815, blr3720.
2) 2-(alpha-Hydroxyethyl)thiamine diphosphate + Enzyme N6-(lipoyl)lysine <=> [Dihydrolipoyllysine-residue acetyltransferase] S-acetyldihydrolipoyllysine + Thiamin diphosphate (R03270, EC 1.2.4.1). Catalysed by pyruvate dehydrogenase E1 component subunit alpha: pdhA; pyruvate dehydrogenase E1 component subunit beta: pdhB; pyruvate dehydrogenase E1 component: blr2815, blr3720.
3) [Dihydrolipoyllysine-residue acetyltransferase] S-acetyldihydrolipoyllysine => Acetyl-CoA + Enzyme N6-(dihydrolipoyl)lysine. Acetyl-CoA + Enzyme N6-(dihydrolipoyl)lysine <=> CoA + [Dihydrolipoyllysine-residue acetyltransferase] S-acetyldihydrolipoyllysine (R02569, EC 2.3.1.12). Catalysed by pyruvate dehydrogenase E2 component (dihydrolipoyllysine-residue acetyltransferase): bll4779, aceF (blr3721).
* Alternative to steps 1-3: Pyruvate => Acetyl-CoA. Pyruvate + CoA + NAD+ <=> Acetyl-CoA + CO2 + NADH + H+ (R00209, EC 1.2.1.104). Catalysed by pyruvate dehydrogenase E1 component subunit alpha: pdhA; pyruvate dehydrogenase E1 component subunit beta: pdhB; pyruvate dehydrogenase E1 component: blr2815, blr3720; dihydrolipoyl dehydrogenase: lpdA (bll0449), bll4778, lpd (blr3722), lpdA (blr6334); pyruvate dehydrogenase E2 component (dihydrolipoyllysine-residue acetyltransferase): bll4779, aceF.
4) Enzyme N6-(dihydrolipoyl)lysine <=> Enzyme N6-(lipoyl)lysine. Enzyme N6-(dihydrolipoyl)lysine + NAD+ <=> Enzyme N6-(lipoyl)lysine + NADH + H+ (R07618, EC 1.8.1.4). Catalysed by dihydrolipoyl dehydrogenase: lpdA, bll4778, lpd.

Lipoic acid biosynthesis, plants and bacteria, octanoyl-ACP => dihydrolipoyl-E2/H (module M00881, complete in this genome):
1) Octanoyl-[acp] => [Lipoyl-carrier protein E2]-N6-octanoyl-L-lysine. Octanoyl-[acp] + Lipoyl-carrier protein E2 <=> [Lipoyl-carrier protein E2]-N6-octanoyl-L-lysine + Acyl-carrier protein (R12427, EC 2.3.1.181). Catalysed by lipoyl(octanoyl) transferase: lipB (blr5257).
2) [Lipoyl-carrier protein E2]-N6-octanoyl-L-lysine => Enzyme N6-(dihydrolipoyl)lysine. [Lipoyl-carrier protein E2]-N6-octanoyl-L-lysine + [Fe-S] cluster scaffold protein carrying a [4Fe-4S]2+ cluster + 2 S-Adenosyl-L-methionine + 2 Reduced [2Fe-2S] ferredoxin + 8 H+ <=> Enzyme N6-(dihydrolipoyl)lysine + [Fe-S] cluster scaffold protein + 2 Hydrogen sulfide + 4 Fe2+ + 2 L-Methionine + 2 5'-Deoxyadenosine + 2 Oxidized [2Fe-2S] ferredoxin (R12423, EC 2.8.1.8). Catalysed by lipoyl synthase: lipA (blr4477), lipA (bll3717).
3) From the substrate of step 1: Octanoyl-[acp] => [Glycine cleavage system H]-N6-octanoyl-L-lysine. Octanoyl-[acp] + Glycine cleavage system H <=> [Glycine cleavage system H]-N6-octanoyl-L-lysine + Acyl-carrier protein (R12428, EC 2.3.1.181). Catalysed by lipoyl(octanoyl) transferase: lipB.
4) [Glycine cleavage system H]-N6-octanoyl-L-lysine => Dihydrolipoylprotein. [Glycine cleavage system H]-N6-octanoyl-L-lysine + [Fe-S] cluster scaffold protein carrying a [4Fe-4S]2+ cluster + 2 S-Adenosyl-L-methionine + 2 Reduced [2Fe-2S] ferredoxin + 8 H+ <=> Dihydrolipoylprotein + [Fe-S] cluster scaffold protein + 2 Hydrogen sulfide + 4 Fe2+ + 2 L-Methionine + 2 5'-Deoxyadenosine + 2 Oxidized [2Fe-2S] ferredoxin (R12424, EC 2.8.1.8). Catalysed by lipoyl synthase: lipA.

Glycine cleavage system (module M00621, complete in this genome):
1) Glycine + Lipoylprotein <=> [Protein]-S8-aminomethyldihydrolipoyllysine + CO2 (R03425, EC 1.4.4.2). Catalysed by glycine cleavage system P protein (glycine dehydrogenase): gcvP (blr5753).
2) [Protein]-S8-aminomethyldihydrolipoyllysine + Tetrahydrofolate <=> Dihydrolipoylprotein + 5,10-Methylenetetrahydrofolate + Ammonia (R04125, EC 2.1.2.10). Catalysed by glycine cleavage system T protein (aminomethyltransferase): gcvT (blr5751).
3) Dihydrolipoylprotein <=> Lipoylprotein. Dihydrolipoylprotein + NAD+ <=> Lipoylprotein + NADH + H+ (R03815, EC 1.8.1.4). Catalysed by dihydrolipoyl dehydrogenase: lpdA, bll4778, lpd.
4) From the substrate of step 2: Glycine + Tetrahydrofolate => Ammonia + 5,10-Methylenetetrahydrofolate. Glycine + Tetrahydrofolate + NAD+ <=> 5,10-Methylenetetrahydrofolate + Ammonia + CO2 + NADH + H+ (R01221, EC 1.4.1.27). Catalysed by glycine cleavage system P protein (glycine dehydrogenase): gcvP; dihydrolipoyl dehydrogenase: lpdA, bll4778, lpd; glycine cleavage system T protein (aminomethyltransferase): gcvT; glycine cleavage system H protein: gcvH (blr5752).

Further reactions:
* Links Enzyme N6-(dihydrolipoyl)lysine + 2-Methylpropanoyl-CoA and [Dihydrolipoyllysine-residue (2-methylpropanoyl)transferase] S-(2-methylpropanoyl)dihydrolipoyllysine. 2-Methylpropanoyl-CoA + Enzyme N6-(dihydrolipoyl)lysine <=> CoA + [Dihydrolipoyllysine-residue (2-methylpropanoyl)transferase] S-(2-methylpropanoyl)dihydrolipoyllysine (R02662, EC 2.3.1.168). Catalysed by 2-oxoisovalerate dehydrogenase E2 component (dihydrolipoyl transacylase): bkdB (blr6333).
* Links Enzyme N6-(dihydrolipoyl)lysine + (S)-2-Methylbutanoyl-CoA and [Dihydrolipoyllysine-residue (2-methylpropanoyl)transferase] S-(2-methylbutanoyl)dihydrolipoyllysine. (S)-2-Methylbutanoyl-CoA + Enzyme N6-(dihydrolipoyl)lysine <=> CoA + [Dihydrolipoyllysine-residue (2-methylpropanoyl)transferase] S-(2-methylbutanoyl)dihydrolipoyllysine (R03174, EC 2.3.1.168). Catalysed by 2-oxoisovalerate dehydrogenase E2 component (dihydrolipoyl transacylase): bkdB.
* Links Enzyme N6-(dihydrolipoyl)lysine + 3-Methylbutanoyl-CoA and [Dihydrolipoyllysine-residue (2-methylpropanoyl)transferase] S-(3-methylbutanoyl)dihydrolipoyllysine. 3-Methylbutanoyl-CoA + Enzyme N6-(dihydrolipoyl)lysine <=> CoA + [Dihydrolipoyllysine-residue (2-methylpropanoyl)transferase] S-(3-methylbutanoyl)dihydrolipoyllysine (R04097, EC 2.3.1.168). Catalysed by 2-oxoisovalerate dehydrogenase E2 component (dihydrolipoyl transacylase): bkdB.
* 2-Oxoglutarate + Thiamin diphosphate => 3-Carboxy-1-hydroxypropyl-ThPP. 2-Oxoglutarate + Thiamin diphosphate <=> 3-Carboxy-1-hydroxypropyl-ThPP + CO2 (R00621, EC 1.2.4.2). Catalysed by 2-oxoglutarate dehydrogenase E1 component: sucA (bll0452).
* 3-Carboxy-1-hydroxypropyl-ThPP + Enzyme N6-(lipoyl)lysine <=> [Dihydrolipoyllysine-residue succinyltransferase] S-succinyldihydrolipoyllysine + Thiamin diphosphate (R03316, EC 1.2.4.2). Catalysed by 2-oxoglutarate dehydrogenase E1 component: sucA.
* Links Thiamin diphosphate + 3-Methyl-2-oxobutanoic acid and 2-Methyl-1-hydroxypropyl-ThPP. 3-Methyl-2-oxobutanoic acid + Thiamin diphosphate <=> 2-Methyl-1-hydroxypropyl-ThPP + CO2 (R07599, EC 1.2.4.4). Catalysed by 2-oxoisovalerate dehydrogenase E1 component subunit alpha: bkdA1 (blr6331); 2-oxoisovalerate dehydrogenase E1 component subunit beta: bkdA2 (blr6332).
* Links 2-Methyl-1-hydroxypropyl-ThPP + Enzyme N6-(lipoyl)lysine and Thiamin diphosphate + [Dihydrolipoyllysine-residue (2-methylpropanoyl)transferase] S-(2-methylpropanoyl)dihydrolipoyllysine. 2-Methyl-1-hydroxypropyl-ThPP + Enzyme N6-(lipoyl)lysine <=> [Dihydrolipoyllysine-residue (2-methylpropanoyl)transferase] S-(2-methylpropanoyl)dihydrolipoyllysine + Thiamin diphosphate (R07600, EC 1.2.4.4). Catalysed by 2-oxoisovalerate dehydrogenase E1 component subunit alpha: bkdA1; 2-oxoisovalerate dehydrogenase E1 component subunit beta: bkdA2.
* Links Thiamin diphosphate + 4-Methyl-2-oxopentanoate and 3-Methyl-1-hydroxybutyl-ThPP. 4-Methyl-2-oxopentanoate + Thiamin diphosphate <=> 3-Methyl-1-hydroxybutyl-ThPP + CO2 (R07601, EC 1.2.4.4). Catalysed by 2-oxoisovalerate dehydrogenase E1 component subunit alpha: bkdA1; 2-oxoisovalerate dehydrogenase E1 component subunit beta: bkdA2.
* Links 3-Methyl-1-hydroxybutyl-ThPP + Enzyme N6-(lipoyl)lysine and Thiamin diphosphate + [Dihydrolipoyllysine-residue (2-methylpropanoyl)transferase] S-(3-methylbutanoyl)dihydrolipoyllysine. 3-Methyl-1-hydroxybutyl-ThPP + Enzyme N6-(lipoyl)lysine <=> [Dihydrolipoyllysine-residue (2-methylpropanoyl)transferase] S-(3-methylbutanoyl)dihydrolipoyllysine + Thiamin diphosphate (R07602, EC 1.2.4.4). Catalysed by 2-oxoisovalerate dehydrogenase E1 component subunit alpha: bkdA1; 2-oxoisovalerate dehydrogenase E1 component subunit beta: bkdA2.
* Links Thiamin diphosphate + (S)-3-Methyl-2-oxopentanoic acid and 2-Methyl-1-hydroxybutyl-ThPP. (S)-3-Methyl-2-oxopentanoic acid + Thiamin diphosphate <=> 2-Methyl-1-hydroxybutyl-ThPP + CO2 (R07603, EC 1.2.4.4). Catalysed by 2-oxoisovalerate dehydrogenase E1 component subunit alpha: bkdA1; 2-oxoisovalerate dehydrogenase E1 component subunit beta: bkdA2.
* Links 2-Methyl-1-hydroxybutyl-ThPP + Enzyme N6-(lipoyl)lysine and Thiamin diphosphate + [Dihydrolipoyllysine-residue (2-methylpropanoyl)transferase] S-(2-methylbutanoyl)dihydrolipoyllysine. 2-Methyl-1-hydroxybutyl-ThPP + Enzyme N6-(lipoyl)lysine <=> [Dihydrolipoyllysine-residue (2-methylpropanoyl)transferase] S-(2-methylbutanoyl)dihydrolipoyllysine + Thiamin diphosphate (R07604, EC 1.2.4.4). Catalysed by 2-oxoisovalerate dehydrogenase E1 component subunit alpha: bkdA1; 2-oxoisovalerate dehydrogenase E1 component subunit beta: bkdA2.
* [Dihydrolipoyllysine-residue succinyltransferase] S-glutaryldihydrolipoyllysine => Enzyme N6-(dihydrolipoyl)lysine + Glutaryl-CoA. Glutaryl-CoA + Enzyme N6-(dihydrolipoyl)lysine <=> CoA + [Dihydrolipoyllysine-residue succinyltransferase] S-glutaryldihydrolipoyllysine (R02571, EC 2.3.1.61). Catalysed by 2-oxoglutarate dehydrogenase E2 component (dihydrolipoamide succinyltransferase): sucB (bll0451).
* [Dihydrolipoyllysine-residue succinyltransferase] S-succinyldihydrolipoyllysine => Succinyl-CoA + Enzyme N6-(dihydrolipoyl)lysine. Succinyl-CoA + Enzyme N6-(dihydrolipoyl)lysine <=> CoA + [Dihydrolipoyllysine-residue succinyltransferase] S-succinyldihydrolipoyllysine (R02570, EC 2.3.1.61). Catalysed by 2-oxoglutarate dehydrogenase E2 component (dihydrolipoamide succinyltransferase): sucB.

Modules complete in this genome:
* Glycine cleavage system (M00621)
* Pyruvate oxidation, pyruvate => acetyl-CoA (M00307)
* Lipoic acid biosynthesis, plants and bacteria, octanoyl-ACP => dihydrolipoyl-E2/H (M00881)
